Anaplerotic Reactions in Arenibacter algicola SMS7
Subsystem of EMBL GEMs Arenibacter algicola SMS7, a genome-scale metabolic model of Arenibacter algicola SMS7. It holds 5 reactions and 6 genes.
The model file names no subsystems; reactions are grouped by the subsystem or pathway that their identifiers have in BiGG, VMH, KEGG or MetaCyc, so a group may be only a fragment of its pathway.

1. Malic enzyme (NADP) (ME2), EC 1.1.1.40
   L-Malate + NADP+ → CO2 + NADPH + Pyruvate  (cytosol)
   Genes: WP_031442401.1

2. Inorganic diphosphatase (PPA), EC 3.6.1.1
   H2O + Diphosphate → H+ + 2 Phosphate  (cytosol)
   Genes: WP_031445166.1 or WP_093977291.1 or WP_093978804.1

3. Inorganic triphosphatase (PPA2), EC 3.6.1.25
   H2O + Inorganic triphosphate → H+ + Phosphate + Diphosphate  (cytosol)
   Genes: WP_093977291.1 or WP_093978804.1

4. Phosphoenolpyruvate carboxylase (PPC), EC 4.1.1.31
   CO2 + H2O + Phosphoenolpyruvate → H+ + Oxaloacetate + Phosphate  (cytosol)
   Genes: WP_093978265.1

5. Phosphoenolpyruvate carboxykinase (PPCK), EC 4.1.1.49
   ATP + Oxaloacetate → ADP + CO2 + Phosphoenolpyruvate  (cytosol)
   Genes: WP_093977362.1